RNA biosynthesis > RNA polymerase II-dependent transcription > transcription elongation > ELONGATOR transcription elongation complex > associated regulatory component DRL1
Brassica rapa, MapMan bin assignment (PLAZA 5.0)

Identifier: 15.3.5.2.7
Parent bin: RNA biosynthesis > RNA polymerase II-dependent transcription > transcription elongation > ELONGATOR transcription elongation complex

Genes assigned to this bin (2):
- BraA09t41629Z
- BraA08t35146Z
